Organism: Psilopogon haemacephalus. Proteins placed by automatic annotation (unreviewed entries).

Sub-pathway: 7,8-dihydroneopterin triphosphate from GTP
Step 1 of 1: GTP cyclohydrolase I (EC 3.5.4.16). Genes: Gch1 (PSIHAE_R02413, A0A7K9BT04)
  GTP + H2O = 7,8-dihydroneopterin 3'-triphosphate + formate + H(+) [RHEA:17473]

Pathway: 7,8-dihydroneopterin triphosphate biosynthesis (cofactor biosynthesis) in Psilopogon haemacephalus.
